A KEGG organism pathway
Organism: Nonomuraea gerenzanensis (Prokaryotes > Bacteria > Actinomycetota > Nonomuraea)
Genes are placed on KEGG's reference pathway by orthology. The organism may not use every step.
Only part of this genome's gene assignments is listed here.

Reactions
  beta-D-Glucuronoside => D-Glucuronate. H2O + beta-D-Glucuronoside <=> D-Glucuronate + Alcohol (R01478, EC 3.2.1.31). Catalysed by beta-glucuronidase: uidA (LCN96_15810).
  D-Glucuronolactone <=> D-Glucarate. D-Glucuronolactone + NAD+ + 2 H2O <=> D-Glucarate + NADH + H+ (R02957, EC 1.2.1.3). Catalysed by aldehyde dehydrogenase (NAD+): LCN96_03135, LCN96_27025, LCN96_33455, LCN96_43835, LCN96_47415.
  D-Glucarate <=> 5-Dehydro-4-deoxy-D-glucarate. D-Glucarate <=> 5-Dehydro-4-deoxy-D-glucarate + H2O (R02752, EC 4.2.1.40). Catalysed by glucarate dehydratase: LCN96_55170.
  2,5-Dioxopentanoate <=> 2-Oxoglutarate. 2,5-Dioxopentanoate + NADP+ + H2O <=> 2-Oxoglutarate + NADPH + H+ (R00264, EC 1.2.1.3). Catalysed by aldehyde dehydrogenase (NAD+): LCN96_03135, LCN96_27025, LCN96_33455, LCN96_43835, LCN96_47415.
  D-Glucarate <=> 2-Dehydro-3-deoxy-D-glucarate. D-Glucarate <=> 2-Dehydro-3-deoxy-D-glucarate + H2O (R08056, EC 4.2.1.40). Catalysed by glucarate dehydratase: LCN96_55170.
  2-Dehydro-3-deoxy-D-xylonate <=> 2,5-Dioxopentanoate. 2-Dehydro-3-deoxy-D-xylonate <=> 2,5-Dioxopentanoate + H2O (R09186, EC 4.2.1.141). Catalysed by 2-dehydro-3-deoxy-D-arabinonate dehydratase: LCN96_13520.

Name of this pathway: Ascorbate and aldarate metabolism - Nonomuraea gerenzanensis
KEGG pathway ngn00053
Class: Metabolism > Carbohydrate metabolism
